AGORA2 Megasphaera micronuciformis F0359, a genome-scale metabolic model of Megasphaera micronuciformis F0359: subsystems with one or two reactions
Reactions are grouped by the subsystem they have in other AGORA2 strains.

Pentose and glucuronate interconversions
- D-ribulose 5-phosphate(2-) <=> D-Arabinose 5-phosphate in the cytoplasm. arabinose-5-phosphate isomerase (EC 5.3.1.13), encoded by HMPREF9429_RS01035.
- L-arabinitol + Nicotinamide adenine dinucleotide phosphate <=> L-arabinose + proton + Nicotinamide adenine dinucleotide phosphate - reduced in the cytoplasm. L-arabinitol:NADP oxidoreductase (EC 1.1.1.21), encoded by HMPREF9429_RS08120.

Nucleotide salvage pathway
- Adenine + 5-Phospho-alpha-D-ribose 1-diphosphate => AMP + Diphosphate in the cytoplasm. Adenine Phosphoribosyltransferase (EC 2.4.2.7, 2.4.2.8), encoded by HMPREF9429_RS04925.
- 5-Phospho-alpha-D-ribose 1-diphosphate + uracil => Diphosphate + UMP in the cytoplasm. uracil phosphoribosyltransferase (EC 2.4.2.9), encoded by (HMPREF9429_RS02980 or HMPREF9429_RS04120) and HMPREF9429_RS04120.

Respiration
- ADP [cytoplasm] + 4 proton [periplasm] + hydrogenphosphate [cytoplasm] => ATP [cytoplasm] + Water [cytoplasm] + 3 proton [cytoplasm]. ATP synthase (four protons for one ATP), periplasmatic, no gene assigned.
- Formate [cytoplasm] + 3 proton [cytoplasm] + Ubiquinone-8 [cytoplasm] => Carbon dioxide [cytoplasm] + 2 proton [periplasm] + Ubiquinol-8 [cytoplasm]. formate dehydrogenase (quinone-8: 2 protons), periplasmatic, no gene assigned.

Biotin metabolism
- Holocarboxylase (biotin covalent bound to Lys residue of apoC) + ATP + Bicarbonate => ADP + Carboxybiotin-carboxyl-carrier protein + proton + hydrogenphosphate in the cytoplasm. biotin-carboxyl-carrier-protein:carbon-dioxide ligase (ADP-forming), encoded by unknown genes and HMPREF9429_RS04360 and unknown gene.
- S-Adenosyl-L-methionine + Dethiobiotin + Sulfur => Biotin + 5-Deoxyadenosine + proton + L-methionine in the cytoplasm. Biotin synthase (EC 2.8.1.6), encoded by HMPREF9429_RS03810.

Aminobenzoate degradation
- Benzamide + Water => benzoate + Ammonium in the cytoplasm. Acylamide aminohydrolase (EC 3.5.1.4), encoded by HMPREF9429_RS01410.

Transport, extracellular
- Benzamide [extracellular] <=> Benzamide [periplasm]. Benzamide diffusion extracellular to periplasm, no gene assigned.

Heme synthesis
- Coproporphyrinogen III + 2 proton + O2 => 2 Carbon dioxide + 2 Water + Protoporphyrinogen IX in the cytoplasm. Coproporphyrinogen Oxidase (O2 Required) (EC 1.3.3.3), encoded by HMPREF9429_RS03300.

Drug metabolism
- Gemcitabine + Water + proton => 2,2-Difluorodeoxyuridine + Ammonium in the cytoplasm. Cytidine Deaminase (Gemcitabine), encoded by 706434.3.1355.peg.

Nucleotide sugar metabolism
- dTTP + D-Glucose 1-phosphate + proton => dTDP-glucose(2-) + Diphosphate in the cytoplasm. Glucose-1-Phosphate Thymidylyltransferase (EC 2.7.7.24), encoded by HMPREF9429_RS04630.
- dTDP-glucose(2-) => dTDP-4-dehydro-6-deoxy-alpha-D-glucose(2-) + Water in the cytoplasm. DTDPglucose 4, 6-Dehydratase (EC 4.2.1.46), encoded by HMPREF9429_RS04640.

tRNA Charging
- ATP + L-glutamate + tRNA (Glu) => AMP + L-Glutamyl-tRNA(Glu) + Diphosphate in the cytoplasm. Glutamyl-tRNA synthetase (EC 6.1.1.17), encoded by HMPREF9429_RS04710.

Miscellaneous
- Carbon dioxide + Water <=> proton + Bicarbonate in the cytoplasm. Carboxylic Acid Dissociation (EC 4.2.1.1), encoded by HMPREF9429_RS04005.

Histidine metabolism
- Water + L-Histidinol phosphate => L-Histidinol + hydrogenphosphate in the cytoplasm. histidinol-phosphatase (EC 3.1.3.15), encoded by HMPREF9429_RS05950.
- Water + Indole-3-acetamide => indole-3-acetate + Ammonium in the cytoplasm. iad[c] amidohydrolase (EC 3.5.1.4), encoded by HMPREF9429_RS01410.

Biosynthesis of siderophore group nonribosomal peptides
- Water + Isochorismate => 2,3-Dihydro-2,3-dihydroxybenzoate + Pyruvate in the cytoplasm. isochorismatase (EC 3.3.2.1), encoded by HMPREF9429_RS05335.

Oxidative phosphorylation
- Water + Diphosphate => proton + 2 hydrogenphosphate in the cytoplasm. Inorganic Diphosphatase (EC 3.6.1.1), encoded by HMPREF9429_RS05790.

Propanoate metabolism
- hydrogenphosphate + Propanoyl-CoA => Coenzyme A + Propanoyl phosphate in the cytoplasm. Phosphate acetyltransferase (EC 2.3.1.8), encoded by HMPREF9429_RS08175.
- ADP + Propanoyl phosphate <=> ATP + Propionate in the cytoplasm. Propionate kinase (EC 2.7.2.1), encoded by HMPREF9429_RS07555.

Selenoamino acid metabolism
- ATP + Water + Selenide => AMP + hydrogenphosphate + Selenophosphate in the cytoplasm. Selenophosphate Synthase (EC 2.7.9.3), encoded by HMPREF9429_RS02085.

ROS detoxification
- 2 proton + 2 superoxide => Hydrogen peroxide + O2 in the cytoplasm. Superoxide Dismutase (EC 1.15.1.1), encoded by HMPREF9429_RS05265.
- Hydrogen peroxide + Reduced thioredoxin => 2 Water + Oxidized thioredoxin in the cytoplasm. hydrogen peroxide reductase (thioredoxin) (EC 1.11.1.7), encoded by HMPREF9429_RS00715.

Sulfur metabolism
- proton + Nicotinamide adenine dinucleotide phosphate - reduced + Oxidized thioredoxin <=> Nicotinamide adenine dinucleotide phosphate + Reduced thioredoxin in the cytoplasm. Thioredoxin reductase (EC 1.8.1.9), no gene assigned.